Organism: Aquabacterium lacunae. Proteins placed by automatic annotation (unreviewed entries).

Sub-pathway: L-histidine from 5-phospho-alpha-D-ribose 1-diphosphate
Step 1 of 9: ATP phosphoribosyltransferase (EC 2.4.2.17). Genes: hisG (EYS42_06340, A0A4Q9H557)
  1-(5-phospho-beta-D-ribosyl)-ATP + diphosphate = 5-phospho-alpha-D-ribose 1-diphosphate + ATP [RHEA:18473]
Step 2 of 9: phosphoribosyl-ATP diphosphatase (EC 3.6.1.31). Genes: hisE (EYS42_06255, A0A4Q9H0G9)
  1-(5-phospho-beta-D-ribosyl)-ATP + H2O = 1-(5-phospho-beta-D-ribosyl)-5'-AMP + diphosphate + H(+) [RHEA:22828]
Step 3 of 9: phosphoribosyl-AMP cyclohydrolase (EC 3.5.4.19); phosphoribosyl-ATP diphosphatase (EC 3.6.1.31). Genes: hisI (EYS42_06250, A0A4Q9H0S7)
  1-(5-phospho-beta-D-ribosyl)-5'-AMP + H2O = 1-(5-phospho-beta-D-ribosyl)-5-[(5-phospho-beta-D-ribosylamino)methylideneamino]imidazole-4-carboxamide [RHEA:20049]
  1-(5-phospho-beta-D-ribosyl)-ATP + H2O = 1-(5-phospho-beta-D-ribosyl)-5'-AMP + diphosphate + H(+) [RHEA:22828]
Step 4 of 9: 1-(5-phosphoribosyl)-5-[(5-phosphoribosylamino)methylideneamino]imidazole-4-carboxamide isomerase (EC 5.3.1.16). Genes: hisA (EYS42_06305, A0A4Q9H0H8)
  1-(5-phospho-beta-D-ribosyl)-5-[(5-phospho-beta-D-ribosylamino)methylideneamino]imidazole-4-carboxamide = 5-[(5-phospho-1-deoxy-D-ribulos-1-ylimino)methylamino]-1-(5-phospho-beta-D-ribosyl)imidazole-4-carboxamide [RHEA:15469]
Step 5 of 9: imidazole glycerol-phosphate synthase (EC 4.3.2.10). Genes: hisF (EYS42_06300, A0A4Q9H0T6)
  5-[(5-phospho-1-deoxy-D-ribulos-1-ylimino)methylamino]-1-(5-phospho-beta-D-ribosyl)imidazole-4-carboxamide + L-glutamine = D-erythro-1-(imidazol-4-yl)glycerol 3-phosphate + 5-amino-1-(5-phospho-beta-D-ribosyl)imidazole-4-carboxamide + L-glutamate + H(+) [RHEA:24793]
Step 5 of 9: imidazole glycerol-phosphate synthase (EC 4.3.2.10); glutaminase (EC 3.5.1.2). Genes: hisH (EYS42_06310, A0A4Q9H524)
  5-[(5-phospho-1-deoxy-D-ribulos-1-ylimino)methylamino]-1-(5-phospho-beta-D-ribosyl)imidazole-4-carboxamide + L-glutamine = D-erythro-1-(imidazol-4-yl)glycerol 3-phosphate + 5-amino-1-(5-phospho-beta-D-ribosyl)imidazole-4-carboxamide + L-glutamate + H(+) [RHEA:24793]
  L-glutamine + H2O = L-glutamate + NH4(+) [RHEA:15889]
Step 6 of 9: imidazoleglycerol-phosphate dehydratase (EC 4.2.1.19). Genes: hisB (EYS42_06315, A0A4Q9H479)
  D-erythro-1-(imidazol-4-yl)glycerol 3-phosphate = 3-(imidazol-4-yl)-2-oxopropyl phosphate + H2O [RHEA:11040]
Step 7 of 9: histidinol-phosphate transaminase (EC 2.6.1.9). Genes: hisC (EYS42_06320, A0A4V2JFV3)
  L-histidinol phosphate + 2-oxoglutarate = 3-(imidazol-4-yl)-2-oxopropyl phosphate + L-glutamate [RHEA:23744]
Step 9 of 9: histidinol dehydrogenase (EC 1.1.1.23). Genes: hisD (EYS42_06335, A0A4Q9H0H9)
  L-histidinol + 2 NAD(+) + H2O = L-histidine + 2 NADH + 3 H(+) [RHEA:20641]

Not placed at a step:
Other members. Genes: hisZ (EYS42_04505, A0A4Q9H3M6)

Pathway: L-histidine biosynthesis (amino-acid biosynthesis) in Aquabacterium lacunae.
